# Predicted complex AHSP-ANK3-MAPK8IP1-MAPK8IP2 and others
Organism: Homo sapiens
Complex Portal accession: CPX-18591

Components:
ANK3 (Ankyrin-3, UniProt Q12955)
MAPK8IP2 (C-Jun-amino-terminal kinase-interacting protein 2, UniProt Q13387)
TTLL4 (Tubulin monoglutamylase TTLL4, UniProt Q14679)
RAPGEF5 (Rap guanine nucleotide exchange factor 5, UniProt Q92565)
AHSP (Alpha-hemoglobin-stabilizing protein, UniProt Q9NZD4)
MAPK8IP3 (C-Jun-amino-terminal kinase-interacting protein 3, UniProt Q9UPT6)
MAPK8IP1 (C-Jun-amino-terminal kinase-interacting protein 1, UniProt Q9UQF2)

hu.MAP: huMAP3_13821.1
Evidence: machine learning method evidence used in automatic assertion (ECO:0008004)